# One carbon pool by folate - Lactobacillus amylolyticus
KEGG pathway lamy00670
Organism: Lactobacillus amylolyticus (Prokaryotes > Bacteria > Bacilli > Lactobacillus)
Derived from the reference map by orthology, which does not show that the pathway is active here.
Class: Metabolism > Metabolism of cofactors and vitamins

## C1-unit interconversion, prokaryotes (module M00140, partly present)
(1) Tetrahydrofolate <=> 5,10-Methylenetetrahydrofolate. Reaction R00945. No gene is listed for this step.
(2) 5,10-Methylenetetrahydrofolate <=> 5,10-Methenyltetrahydrofolate. 5,10-Methylenetetrahydrofolate + NADP+ <=> 5,10-Methenyltetrahydrofolate + NADPH (R01220, EC 1.5.1.5). Catalysed by methylenetetrahydrofolate dehydrogenase (NADP+) / methenyltetrahydrofolate cyclohydrolase: B1745_02620.
(3) 5,10-Methenyltetrahydrofolate <=> 10-Formyltetrahydrofolate. 5,10-Methenyltetrahydrofolate + H2O <=> 10-Formyltetrahydrofolate + H+ (R01655, EC 3.5.4.9). Catalysed by methylenetetrahydrofolate dehydrogenase (NADP+) / methenyltetrahydrofolate cyclohydrolase: B1745_02620.
(4) 10-Formyltetrahydrofolate <=> Tetrahydrofolate. Tetrahydrofolate + Formate + ATP <=> ADP + Orthophosphate + 10-Formyltetrahydrofolate (R00943, EC 6.3.4.3). Catalysed by formate--tetrahydrofolate ligase: B1745_03515.

## Further reactions
  5,10-Methylenetetrahydrofolate <=> Dihydrofolate. dUMP + 5,10-Methylenetetrahydrofolate <=> Dihydrofolate + dTMP (R02101, EC 2.1.1.45). Catalysed by thymidylate synthase: B1745_03110.
  Dihydrofolate <=> Tetrahydrofolate. Tetrahydrofolate + NAD+ <=> Dihydrofolate + NADH + H+ (R00936, EC 1.5.1.3). Catalysed by dihydrofolate reductase: B1745_03115.
  Dihydrofolate <=> Tetrahydrofolate. Tetrahydrofolate + NADP+ <=> Dihydrofolate + NADPH + H+ (R00939, EC 1.5.1.3). Catalysed by dihydrofolate reductase: B1745_03115.
  Folinic acid => 5,10-Methenyltetrahydrofolate. ATP + Folinic acid + H+ <=> ADP + Orthophosphate + 5,10-Methenyltetrahydrofolate (R02301, EC 6.3.3.2). Catalysed by 5-formyltetrahydrofolate cyclo-ligase: B1745_02410.
  10-Formyltetrahydrofolate => Tetrahydrofolate. L-Methionyl-tRNA + 10-Formyltetrahydrofolate <=> Tetrahydrofolate + N-Formylmethionyl-tRNA (R03940, EC 2.1.2.9). Catalysed by methionyl-tRNA formyltransferase: B1745_02670.
  Folate => Tetrahydrofolate. Tetrahydrofolate + 2 NAD+ <=> Folate + 2 NADH + 2 H+ (R00937, EC 1.5.1.3). Catalysed by dihydrofolate reductase: B1745_03115.
  Folate => Tetrahydrofolate. Tetrahydrofolate + 2 NADP+ <=> Folate + 2 NADPH + 2 H+ (R00940, EC 1.5.1.3). Catalysed by dihydrofolate reductase: B1745_03115.
  Folate <=> Dihydrofolate. Dihydrofolate + NAD+ <=> Folate + NADH + H+ (R02235, EC 1.5.1.3). Catalysed by dihydrofolate reductase: B1745_03115.
  Folate <=> Dihydrofolate. Dihydrofolate + NADP+ <=> Folate + NADPH + H+ (R02236, EC 1.5.1.3). Catalysed by dihydrofolate reductase: B1745_03115.
